# ABC transporters - Nostoc sp. CENA543
KEGG pathway noe02010
Organism: Nostoc sp. CENA543 (Prokaryotes > Bacteria > Cyanobacteriota > Nostoc)
Projected from a reference pathway through KEGG orthologs, so not all of it need apply to this organism.
Class: Environmental Information Processing > Membrane transport

The ATP-binding cassette (ABC) transporters form one of the largest known protein families, and are widespread in bacteria, archaea, and eukaryotes. They couple ATP hydrolysis to active transport of a wide variety of substrates such as ions, sugars, lipids, sterols, peptides, proteins, and drugs. The structure of a prokaryotic ABC transporter usually consists of three components; typically two integral membrane proteins each having six transmembrane segments, two peripheral proteins that bind and hydrolyze ATP, and a periplasmic (or lipoprotein) substrate-binding protein. Many of the genes for the three components form operons as in fact observed in many bacterial and archaeal genomes. On the other hand, in a typical eukaryotic ABC transporter, the membrane spanning protein and the ATP-binding protein are fused, forming a multi-domain protein with the membrane-spanning domain (MSD) and the nucleotide-binding domain (NBD).

## Interactions and regulation (reference wiring, genes placed by orthology)
* Sulfate/Thiosulfate is linked to the complex of CLI64_23690 [cysA] + cysW + cysT (relation type not given).
* Orthophosphate is linked to the complex of pstB group (pstB, CLI64_10845 [pstB], CLI64_10850 [pstB], CLI64_03595 [pstB]) + pstA + pstC + pstS group (pstS, CLI64_05365 [pstS], CLI64_03580 [pstS], CLI64_20615 [pstS]) (relation type not given).
* HCO3- is linked to the complex of CLI64_22215 [cmpD] + CLI64_22205 [cmpC] + ntrB + CLI64_22195 [cmpA] (relation type not given).
* Nitrate/Nitrite/Cyanate is linked to the complex of CLI64_07145 [nrtD] + CLI64_07150 [nrtC]/CLI64_21275 [nrtC]/CLI64_16315 [nrtC] + ntrB + CLI64_07160 [nrtA]/CLI64_21280 [nrtA]/CLI64_16320 [nrtA] (relation type not given).
* Orthophosphoric monoester is linked to the complex of CLI64_26635 [phnC] + phnE + CLI64_25600 [phnD]/CLI64_02605 [phnD]/CLI64_26630 [phnD] (relation type not given).
* Lipopolysaccharide is linked to the complex of CLI64_01810 [wzt]/CLI64_03015 [wzt] + CLI64_03010 [wzm]/CLI64_01805 [wzm] (relation type not given).
* Alkanesulfonate is linked to the complex of ssuB/CLI64_17835 [ssuB] + ssuC/CLI64_17830 [ssuC] + CLI64_17940 [ssuA] group (CLI64_17940 [ssuA], CLI64_18035 [ssuA], CLI64_15090 [ssuA], CLI64_17805 [ssuA], CLI64_15080 [ssuA], CLI64_17840 [ssuA]) (relation type not given).
* Spermidine/Putrescine is linked to the complex of CLI64_09395 [potA] + CLI64_09380 [potB] + CLI64_19455 [potC] + CLI64_09385 [potD] (relation type not given).
* Molybdate is linked to the complex of modB + modA (relation type not given).
* L-Amino acid is linked to the complex of CLI64_28785 [aapP] + CLI64_28790 [aapM] + CLI64_28795 [aapQ] + CLI64_28800 [aapJ] (relation type not given).
* L-Arginine/L-Lysine/L-Histidine is linked to CLI64_24430 [bgtB] (relation type not given).
* Lipopolysaccharide is linked to the complex of lptB + CLI64_16195 [lptG] (relation type not given).
* Maltose/Maltodextrin is linked to CLI64_08655 [msmX]/CLI64_24640 [msmX] (relation type not given).
* Betaine/Choline/L-Proline is linked to the complex of CLI64_02915 [opuA] + CLI64_02910 [opuBD] + CLI64_23840 [opuC] (relation type not given).
* Galactose oligosaccharide/Cyclomaltodextrin/Maltodextrin is linked to CLI64_08655 [msmX]/CLI64_24640 [msmX] (relation type not given).
* L-Valine/L-Leucine/L-Isoleucine is linked to the complex of CLI64_07525 [livF] + livG + CLI64_07540 [livM] + CLI64_07550 [livH] + CLI64_08450 [livK]/CLI64_07555 [livK] (relation type not given).
* Melibiose/Raffinose/Isomaltotriose is linked to CLI64_08655 [msmX]/CLI64_24640 [msmX] (relation type not given).
* Mannitol/D-Sorbitol is linked to CLI64_08655 [msmX]/CLI64_24640 [msmX] (relation type not given).
* Glycine/L-Alanine/L-Glutamine is linked to the complex of CLI64_20990 [natE] + CLI64_18425 [natA] + CLI64_23090 [natD] + CLI64_18420 [natC] + CLI64_05530 [natB] (relation type not given).
* Sucrose/Maltose/alpha,alpha-Trehalose is linked to CLI64_08655 [msmX]/CLI64_24640 [msmX] (relation type not given).
* Cellobiose is linked to CLI64_08655 [msmX]/CLI64_24640 [msmX] (relation type not given).
* Chitobiose is linked to the complex of CLI64_02080 [chiG] + CLI64_01020 [chiF] + CLI64_22445 [chiE] (relation type not given).
* alpha-1,5-L-Arabinobiose/alpha-1,5-L-Arabinotriose/alpha-1,5-L-Arabinotetraose is linked to CLI64_08655 [msmX]/CLI64_24640 [msmX] (relation type not given).
* Chitobiose is linked to CLI64_08655 [msmX]/CLI64_24640 [msmX] (relation type not given).
* Phospholipid is linked to the complex of CLI64_02955 [mlaF] + CLI64_24920 [mlaE]/CLI64_24750 [mlaE] + CLI64_02950 [mlaD] (relation type not given).
* D-Glucose/D-Mannose is linked to CLI64_08655 [msmX]/CLI64_24640 [msmX] (relation type not given).
* Adenosine/Inosine/Uridine is linked to the complex of CLI64_11305 [bmpA] + CLI64_28060 [nupC] + CLI64_11310 [nupA] + CLI64_28065 [nupB] (relation type not given).
* Zinc cation is linked to the complex of CLI64_20005 [znuC] + CLI64_20015 [znuB] + CLI64_20000 [znuA] (relation type not given).
* AI-2/D-Ribose/D-Xylose is linked to the complex of CLI64_14040 [rbsA] + CLI64_14045 [rbsC] + CLI64_14035 [rbsB] (relation type not given).
* Cobalt ion is linked to the complex of cbiQ/CLI64_04090 [cbiQ] + CLI64_04065 [cbiM]/CLI64_04085 [cbiM] + CLI64_04080 [cbiO]/CLI64_04095 [cbiO] + CLI64_04070 [cbiN] (relation type not given).
* Nickel is linked to the complex of cbiQ/CLI64_04090 [cbiQ] + CLI64_04065 [cbiM]/CLI64_04085 [cbiM] + CLI64_04080 [cbiO]/CLI64_04095 [cbiO] + CLI64_02200 [cbiK] (relation type not given).
* Biotin is linked to CLI64_27215 [bioY] (relation type not given).
* Biotin is linked to the complex of CLI64_24995 [ecfT] + CLI64_18760 [ecfA1] + CLI64_27215 [bioY] + CLI64_24570 [ecfA2] (relation type not given).

## Genes
* CLI64_05125: sulfate-binding protein [K23163]
* CLI64_03575: sulfate-binding protein [K23163]
* CLI64_05130: sulfate-binding protein [K23163]
* cysT (CLI64_05120): sulfate ABC transporter permease subunit CysT [K02046]
* cysW (CLI64_05115): sulfate ABC transporter permease subunit CysW [K02047]
* CLI64_23690: sulfate ABC transporter ATP-binding protein [K02045; EC 7.3.2.3]
* CLI64_07160: bicarbonate-binding protein [K15576]
* CLI64_21280: twin-arginine translocation pathway signal protein [K15576]
* CLI64_16320: bicarbonate-binding protein [K15576]
* ntrB (CLI64_07155): nitrate ABC transporter, permease protein [K15577]
* ntrB (CLI64_21285): nitrate ABC transporter, permease protein [K15577]
* ntrB (CLI64_16310): nitrate ABC transporter, permease protein [K15577]
* CLI64_07150: bacitracin ABC transporter ATP-binding protein [K15578; EC 7.3.2.4]
* CLI64_21275: bacitracin ABC transporter ATP-binding protein [K15578; EC 7.3.2.4]
* CLI64_16315: bacitracin ABC transporter ATP-binding protein [K15578; EC 7.3.2.4]
* CLI64_07145: bacitracin ABC transporter ATP-binding protein [K15579]
* CLI64_22195: bicarbonate-binding protein [K11950]
* ntrB (CLI64_22200): nitrate ABC transporter, permease protein [K11951]
* CLI64_22205: bacitracin ABC transporter ATP-binding protein [K11952; EC 7.3.2.-]
* CLI64_22215: bacitracin ABC transporter ATP-binding protein [K11953; EC 7.3.2.-]
* CLI64_17940: aliphatic sulfonate ABC transporter substrate-binding protein [K15553]
* CLI64_18035: aliphatic sulfonate ABC transporter substrate-binding protein [K15553]
* CLI64_15090: sulfonate ABC transporter substrate-binding protein [K15553]
* CLI64_17805: aliphatic sulfonate ABC transporter substrate-binding protein [K15553]
* CLI64_15080: sulfonate ABC transporter substrate-binding protein [K15553]
* CLI64_17840: hypothetical protein [K15553]
* ssuC (CLI64_15070): alkanesulfonate transporter permease subunit [K15554]
* CLI64_17830: hypothetical protein [K15554]
* ssuB (CLI64_15065): aliphatic sulfonate ABC transporter ATP-binding protein [K15555; EC 7.6.2.14]
* CLI64_17835: mannosyltransferase [K15555; EC 7.6.2.14]
* modA (CLI64_07025): molybdate ABC transporter substrate-binding protein [K02020]
* modB (CLI64_07005): molybdate ABC transporter permease subunit [K02017, K02018; EC 7.3.2.5]
* CLI64_09385: polyamine ABC transporter substrate-binding protein [K11069]
* CLI64_19455: spermidine/putrescine ABC transporter permease PotC [K11070]
* CLI64_09380: polyamine ABC transporter permease [K11071]
* CLI64_09395: spermidine/putrescine ABC transporter ATP-binding protein [K11072; EC 7.6.2.11]
* CLI64_23840: glycine/betaine ABC transporter substrate-binding protein [K05845]
* CLI64_02910: choline ABC transporter permease [K05846]
* CLI64_02915: ABC transporter ATP-binding protein [K05847; EC 7.6.2.9]
* CLI64_08655: sugar ABC transporter ATP-binding protein [K10112; EC 7.5.2.-]
* CLI64_24640: sugar ABC transporter ATP-binding protein [K10112; EC 7.5.2.-]
* CLI64_22445: ABC transporter substrate-binding protein [K17244]
* CLI64_01020: lactose ABC transporter permease [K17245]
* CLI64_02080: sugar ABC transporter permease [K17246]
* CLI64_02950: mammalian cell entry protein [K02067]
* CLI64_24920: ABC transporter permease [K02066]
* CLI64_24750: transporter [K02066]
* CLI64_02955: ABC transporter ATP-binding protein [K02065]
* CLI64_11305: BMP family ABC transporter substrate-binding protein [K07335]
* CLI64_28065: sugar ABC transporter permease [K23535]
* CLI64_28060: branched-chain amino acid ABC transporter permease [K23536]
* CLI64_11310: heme ABC transporter ATP-binding protein [K23537]
* CLI64_14035: transcriptional regulator [K10439]
* CLI64_14045: ribose ABC transporter permease [K10440]
* CLI64_14040: D-xylose ABC transporter ATP-binding protein [K10441; EC 7.5.2.7]
* CLI64_05365: phosphate ABC transporter substrate-binding protein [K02040]
* pstS (CLI64_10865): phosphate ABC transporter substrate-binding protein PstS [K02040]
* CLI64_03580: phosphate-binding protein [K02040]
* pstS (CLI64_27210): phosphate ABC transporter substrate-binding protein PstS [K02040]
* CLI64_20615: ABC transporter substrate-binding protein [K02040]
* pstC (CLI64_10860): phosphate ABC transporter permease subunit PstC [K02037]
* pstC (CLI64_03585): phosphate ABC transporter permease subunit PstC [K02037]
* pstC (CLI64_27205): phosphate ABC transporter permease subunit PstC [K02037]
* pstA (CLI64_10855): phosphate ABC transporter, permease protein PstA [K02038]
* pstA (CLI64_03590): phosphate ABC transporter, permease protein PstA [K02038]
* pstA (CLI64_27200): phosphate ABC transporter, permease protein PstA [K02038]
* CLI64_10845: phosphate ABC transporter ATP-binding protein [K02036; EC 7.3.2.1]
* CLI64_10850: phosphate ABC transporter ATP-binding protein [K02036; EC 7.3.2.1]
* CLI64_03595: phosphate ABC transporter ATP-binding protein [K02036; EC 7.3.2.1]
* pstB (CLI64_27195): phosphate ABC transporter ATP-binding protein [K02036; EC 7.3.2.1]
* CLI64_25600: phosphonate ABC transporter substrate-binding protein [K02044]
* CLI64_02605: phosphonate ABC transporter substrate-binding protein [K02044]
* CLI64_26630: phosphonate ABC transporter substrate-binding protein [K02044]
* phnE (CLI64_26640): phosphonate ABC transporter, permease protein PhnE [K02042]
* CLI64_26635: phosphonate ABC transporter ATP-binding protein [K02041; EC 7.3.2.2]
* CLI64_28800: amino acid ABC transporter substrate-binding protein [K09969]
* CLI64_28795: amino acid ABC transporter permease [K09970]
* CLI64_28790: amino acid ABC transporter permease [K09971]
* CLI64_28785: amino acid ABC transporter ATP-binding protein [K09972; EC 7.4.2.1]
* CLI64_24430: ABC transporter substrate-binding protein [K17062]
* CLI64_08450: branched-chain amino acid ABC transporter substrate-binding protein [K01999]
* CLI64_07555: branched-chain amino acid ABC transporter substrate-binding protein [K01999]
* CLI64_07550: flagellar biosynthesis protein FlgM [K01997]
* CLI64_07540: branched-chain amino acid ABC transporter permease [K01998]
* livG (CLI64_07535): high-affinity branched-chain amino acid ABC transporter ATP-binding protein LivG [K01995]
* CLI64_07525: ABC transporter ATP-binding protein [K01996]
* CLI64_05530: amino acid ABC transporter substrate-binding protein [K11954]
* CLI64_18420: branched-chain amino acid ABC transporter permease [K11955]
* CLI64_23090: branched-chain amino acid ABC transporter permease [K11956]
* CLI64_18425: ABC transporter ATP-binding protein [K11957]
* CLI64_20990: ABC transporter ATP-binding protein [K11958]
* CLI64_20000: ABC transporter substrate-binding protein [K09815]
* CLI64_20015: ABC transporter permease [K09816]
* CLI64_20005: ABC transporter ATP-binding protein [K09817; EC 7.2.2.20]
* CLI64_04070: energy-coupling factor ABC transporter substrate-binding protein [K02009]
* CLI64_04065: cobalamin biosynthesis protein CbiM [K02007]
* CLI64_04085: cobalt transporter [K02007]
* cbiQ (CLI64_04075): cobalt ECF transporter T component CbiQ [K02008]
* CLI64_04090: cobalt transporter [K02008]
* CLI64_04080: cobalt ABC transporter ATP-binding protein [K02006]
* CLI64_04095: cobalt ABC transporter [K02006]
* CLI64_02200: nickel uptake transporter family protein [K10094]
* CLI64_27215: biotin transporter BioY [K03523]
* CLI64_24995: hypothetical protein [K16785]
* CLI64_18760: LuxR family transcriptional regulator [K16786; EC 7.-.-.-]
* CLI64_24570: lytic murein transglycosylase [K16787; EC 7.-.-.-]
* CLI64_03010: polysialic acid transporter [K09690]
* CLI64_01805: ABC transporter permease [K09690]
* CLI64_01810: ATP-binding protein [K09691; EC 7.5.2.14]
* CLI64_03015: ABC transporter ATP-binding protein [K09691; EC 7.5.2.14]
* CLI64_16195: permease [K11720]
* lptB (CLI64_16190): LPS export ABC transporter ATP-binding protein [K06861; EC 7.5.2.5]
* CLI64_05695: cell division protein [K09811]
* ftsE (CLI64_25740): cell division ATP-binding protein FtsE [K09812]
* CLI64_23995: ABC transporter ATP-binding protein [K11085; EC 7.5.2.6]
* CLI64_14945: ABC transporter ATP-binding protein [K11085; EC 7.5.2.6]
* CLI64_17710: hypothetical protein [K18889]
* CLI64_11865: long-chain fatty acid--CoA ligase [K18890]
* CLI64_26880: peptidase C39 [K11004]
* CLI64_20825: peptidase C39 [K11004]
* CLI64_25590: type I secretion system permease/ATPase [K11004]
* CLI64_07970: ABC transporter ATP-binding protein [K11004]
* CLI64_16975: peptidase C39 [K11004]
* CLI64_17285: ABC transporter ATP-binding protein [K18887]
* CLI64_17290: ABC transporter [K18888]
* CLI64_12405: ABC transporter ATP-binding protein [K06160]
* CLI64_11735: ABC transporter [K02471]
* CLI64_00890: ABC transporter [K02471]
* CLI64_21530: ABC transporter [K02471]
* CLI64_21545: ABC transporter [K02471]
